Organism: Solidesulfovibrio carbinoliphilus subsp. oakridgensis. Proteins placed by automatic annotation (unreviewed entries).

Sub-pathway: GDP-L-fucose from GDP-alpha-D-mannose
Step 2 of 2: GDP-L-fucose synthase (EC 1.1.1.271). Genes: fcl (DFW101_3053, G7Q796)
  GDP-beta-L-fucose + NADP(+) = GDP-4-dehydro-alpha-D-rhamnose + NADPH + H(+) [RHEA:18885]

Pathway: GDP-L-fucose biosynthesis via de novo pathway (nucleotide-sugar biosynthesis) in Solidesulfovibrio carbinoliphilus subsp. oakridgensis.
